AGORA2 Bdellovibrio bacteriovorus str Tiberius: Vitamin B2 metabolism
Organism: Bdellovibrio bacteriovorus str Tiberius
10 reactions and 8 genes.

1. 3,4-Dihydroxy-2-butanone-4-phosphate synthase, EC 4.1.99.12
   D-ribulose 5-phosphate(2-) => 3,4-dihydroxy-2-butanone 4-phosphate + Formate + H+  (cytosol)
   Genes: BDT_RS14910 and BDT_RS14910

2. riboflavin synthase, EC 2.5.1.9
   4-(1-D-Ribitylamino)-5-aminouracil + 3,4-dihydroxy-2-butanone 4-phosphate => 6,7-Dimethyl-8-(1-D-ribityl)lumazine + 2 H2O + phosphate  (cytosol)
   Genes: BDT_RS14905

3. riboflavin synthase, EC 2.5.1.9
   2 6,7-Dimethyl-8-(1-D-ribityl)lumazine => 4-(1-D-Ribitylamino)-5-aminouracil + Riboflavin  (cytosol)
   Genes: BDT_RS14915

4. Riboflavin Kinase, EC 2.7.1.26
   ATP + Riboflavin => ADP + FMN + H+  (cytosol)
   Genes: BDT_RS07555 and BDT_RS07555

5. FMN Adenylyltransferase, EC 2.7.7.2
   ATP + FMN + H+ => FAD + Diphosphate  (cytosol)
   Genes: BDT_RS07555 and BDT_RS07555

6. Ferroxidase, EC 1.16.3.1
   4 Fe2+ + 4 H+ + O2 => 4 Fe3+ + 2 H2O  (cytosol)
   Genes: BDT_RS06215 or BDT_RS12720

7. GTP cyclohydrolase II, EC 3.5.4.25
   GTP + 3 H2O => 2,5-Diamino-6-hydroxy-4-(5-phosphoribosylamino)-pyrimidine + Formate + 2 H+ + Diphosphate  (cytosol)
   Genes: BDT_RS14910

8. diaminohydroxyphosphoribosylaminopyrimidine deaminase, EC 3.5.4.26
   2,5-Diamino-6-hydroxy-4-(5-phosphoribosylamino)-pyrimidine + H2O + H+ => 5-Amino-6-(5-phosphoribosylamino)uracil + Ammonium  (cytosol)
   Genes: BDT_RS17295 and BDT_RS17295

9. 5-amino-6-(5-phosphoribosylamino)uracil reductase, EC 1.1.1.193
   5-Amino-6-(5-phosphoribosylamino)uracil + H+ + NADPH => 5-Amino-6-(5-phosphoribitylamino)uracil + NADP+  (cytosol)
   Genes: BDT_RS17295

10. GTP diphosphokinase, EC 2.7.6.5
   ATP + GTP => AMP + Guanosine 3-diphosphate 5-triphosphate + H+  (cytosol)
   Genes: BDT_RS07880

Genes: BDT_RS17295, BDT_RS14910, BDT_RS06215, BDT_RS12720, BDT_RS07555, BDT_RS07880, BDT_RS14905, BDT_RS14915